Creatine biosynthesis in Helopsaltes ochotensis

Class: Amine and polyamine biosynthesis. Proteins placed by automatic annotation (unreviewed entries).

Sub-pathway: creatine from L-arginine and glycine
Step 1 of 2: glycine amidinotransferase (EC 2.1.4.1). Genes: Gatm (LOCOCH_R13530, A0A7L1RDP5)
  L-arginine + glycine = guanidinoacetate + L-ornithine [RHEA:13201]
